# Phytohormone action > jasmonic acid > conjugation and degradation > jasmonoyl-amino acid synthetase (JAR1)

Organism: Zostera marina
Source: MapMan bin assignment (PLAZA 5.0)

Genes assigned to this bin (3):
- Zosma01g06360
- Zosma05g25010
- Zosma06g08150

Identifier: 11.7.3.2
Parent bin: Phytohormone action > jasmonic acid > conjugation and degradation
